Organism: Rosistilla oblonga. Proteins placed by automatic annotation (unreviewed entries).

Sub-pathway: 2-oxobutanoate from L-threonine
Step 1 of 1: threonine ammonia-lyase (EC 4.3.1.19). Genes: ilvA (Mal33_25600, A0A518IU03)
  L-threonine = 2-oxobutanoate + NH4(+) [RHEA:22108]

Sub-pathway: 2-oxobutanoate from pyruvate
Step 1 of 3: (R)-citramalate synthase (EC 2.3.3.21). Genes: leuA_2 (Mal33_53710, A0A518J1Y1)
  pyruvate + acetyl-CoA + H2O = (3R)-citramalate + CoA + H(+) [RHEA:19045]

Sub-pathway: L-isoleucine from 2-oxobutanoate
Step 1 of 4: acetolactate synthase (EC 2.2.1.6). Genes: ilvB_1 (Mal33_18270, A0A518IRX2), ilvH (Mal33_53280, A0A518J1T6)
  2 pyruvate + H(+) = (2S)-2-acetolactate + CO2 [RHEA:25249]
Step 2 of 4: ketol-acid reductoisomerase (NADP(+)) (EC 1.1.1.86); ketol-acid reductoisomerase [NAD(P)(+)] (EC 1.1.1.383). Genes: ilvC (Mal33_53290, A0A518J1U5)
  (2R)-2,3-dihydroxy-3-methylbutanoate + NADP(+) = (2S)-2-acetolactate + NADPH + H(+) [RHEA:22068]
  (2R,3R)-2,3-dihydroxy-3-methylpentanoate + NADP(+) = (S)-2-ethyl-2-hydroxy-3-oxobutanoate + NADPH + H(+) [RHEA:13493]
Step 3 of 4: dihydroxy-acid dehydratase (EC 4.2.1.9). Genes: ilvD_1 (Mal33_01180, A0A518IM63)
  (2R,3R)-2,3-dihydroxy-3-methylpentanoate = (S)-3-methyl-2-oxopentanoate + H2O [RHEA:27694]
  (2R)-2,3-dihydroxy-3-methylbutanoate = 3-methyl-2-oxobutanoate + H2O [RHEA:24809]
Step 4 of 4: branched-chain-amino-acid transaminase (EC 2.6.1.42). Genes: ilvE_1 (Mal33_23330, A0A518ITE0)
  L-isoleucine + 2-oxoglutarate = (S)-3-methyl-2-oxopentanoate + L-glutamate [RHEA:24801]
  L-leucine + 2-oxoglutarate = 4-methyl-2-oxopentanoate + L-glutamate [RHEA:18321]
  L-valine + 2-oxoglutarate = 3-methyl-2-oxobutanoate + L-glutamate [RHEA:24813]

Pathway: L-isoleucine biosynthesis (amino-acid biosynthesis) in Rosistilla oblonga.
